# beta-Lactam resistance - Flammeovirga yaeyamensis
KEGG pathway fya01501
Organism: Flammeovirga yaeyamensis (Prokaryotes > Bacteria > Bacteroidota > Flammeovirga)
Genes are placed on KEGG's reference pathway by orthology. The organism may not use every step.
Class: Human Diseases > Drug resistance: antimicrobial

[Interactions and regulation (reference wiring, genes placed by orthology)]
KMW28_09340 [nagZ] indirectly inhibits KMW28_07215 [blaI].
bla inhibits beta-Lactam antibiotics.
beta-Lactam antibiotics inhibits KMW28_03000 [mrcA]/KMW28_14850 [mrcA], mrdA, KMW28_07300 [ftsI] and the complex of KMW28_02935 [acrA]/KMW28_25245 [acrA] + KMW28_00175 [tolC] group (KMW28_00175 [tolC], KMW28_01305 [tolC], KMW28_10745 [tolC], KMW28_13225 [tolC], KMW28_24615 [tolC], KMW28_02925 [oprM], KMW28_18750 [oprM], KMW28_25255 [oprM]).
beta-Lactam antibiotics indirectly activates KMW28_18705 [ampG].
beta-Lactam antibiotics activates KMW28_07210 [blaR1].
KMW28_07210 [blaR1] inhibits KMW28_07215 [blaI].
KMW28_18705 [ampG] indirectly activates KMW28_09340 [nagZ].

[Genes]
KMW28_18705: MFS transporter [K08218]
KMW28_09340: hypothetical protein [K01207; EC 3.2.1.52]
KMW28_07210: TonB family protein [K02172]
KMW28_07215: BlaI/MecI/CopY family transcriptional regulator [K02171]
KMW28_02935: efflux RND transporter periplasmic adaptor subunit [K03585]
KMW28_25245: efflux RND transporter periplasmic adaptor subunit [K03585]
KMW28_02925: TolC family protein [K18139]
KMW28_18750: efflux transporter outer membrane subunit [K18139]
KMW28_25255: efflux transporter outer membrane subunit [K18139]
KMW28_00175: TolC family protein [K12340]
KMW28_01305: TolC family protein [K12340]
KMW28_10745: TolC family protein [K12340]
KMW28_13225: TolC family protein [K12340]
KMW28_24615: TolC family protein [K12340]
KMW28_03000: transglycosylase domain-containing protein [K05366; EC 2.4.99.28, 3.4.16.4]
KMW28_14850: transglycosylase domain-containing protein [K05366; EC 2.4.99.28, 3.4.16.4]
mrdA (KMW28_01195): penicillin-binding protein 2 [K05515; EC 3.4.16.4]
KMW28_07300: transpeptidase family protein [K03587; EC 3.4.16.4]
bla (KMW28_08785): subclass B1 metallo-beta-lactamase [K17837; EC 3.5.2.6]
